MapMan bin: Carbohydrate metabolism > sucrose metabolism > biosynthesis > cytosolic fructose-1,6-bisphosphatase
Species: Cucumis sativus L.
Database: MapMan bin assignment (PLAZA 5.0)
Identifier: 3.1.2.3
Parent bin: Carbohydrate metabolism > sucrose metabolism > biosynthesis

Genes assigned to this bin (1):
- CsaV3_6G004010
